Prostaglandin biosynthesis in Trypanosoma brucei brucei TREU927

Class: Lipid metabolism. Proteins placed by automatic annotation (unreviewed entries).

Other members. Genes: Tb07.28B13.560 (Q57WG5)
